MapMan bin: Protein biosynthesis > organelle machinery > mitochondrial ribosome > small ribosomal subunit proteome
Species: Coffea canephora
Database: MapMan bin assignment (PLAZA 5.0)
Identifier: 17.7.1.2
Parent bin: Protein biosynthesis > organelle machinery > mitochondrial ribosome
Child terms with annotated genes: Protein biosynthesis > organelle machinery > mitochondrial ribosome > small ribosomal subunit proteome > component mtRPS2 (3); Protein biosynthesis > organelle machinery > mitochondrial ribosome > small ribosomal subunit proteome > component mtRPS13 or psRPS13 (2); Protein biosynthesis > organelle machinery > mitochondrial ribosome > small ribosomal subunit proteome > component mtRPS14 (1); Protein biosynthesis > organelle machinery > mitochondrial ribosome > small ribosomal subunit proteome > component mtRPS15 (1); Protein biosynthesis > organelle machinery > mitochondrial ribosome > small ribosomal subunit proteome > component mtRPS16 (1); Protein biosynthesis > organelle machinery > mitochondrial ribosome > small ribosomal subunit proteome > component mtRPS17 (1); Protein biosynthesis > organelle machinery > mitochondrial ribosome > small ribosomal subunit proteome > component mtRPS18 (1); Protein biosynthesis > organelle machinery > mitochondrial ribosome > small ribosomal subunit proteome > component mtRPS21 or psRPS21 (1); Protein biosynthesis > organelle machinery > mitochondrial ribosome > small ribosomal subunit proteome > component mtRPS5 (1); Protein biosynthesis > organelle machinery > mitochondrial ribosome > small ribosomal subunit proteome > component mtRPS6 (1); Protein biosynthesis > organelle machinery > mitochondrial ribosome > small ribosomal subunit proteome > component mtRPS7 (1); Protein biosynthesis > organelle machinery > mitochondrial ribosome > small ribosomal subunit proteome > component mtRPS9 (1); Protein biosynthesis > organelle machinery > mitochondrial ribosome > small ribosomal subunit proteome > component mtRPS11 (1)

Protein biosynthesis > organelle machinery > mitochondrial ribosome > small ribosomal subunit proteome > component mtRPS2 (3):
Cc02_g26570, Cc05_g05120, Cc08_g05780

Protein biosynthesis > organelle machinery > mitochondrial ribosome > small ribosomal subunit proteome > component mtRPS13 or psRPS13 (2):
- Cc00_g12510
- Cc03_g13480

Protein biosynthesis > organelle machinery > mitochondrial ribosome > small ribosomal subunit proteome > component mtRPS14 (1):
Cc11_g04750

Protein biosynthesis > organelle machinery > mitochondrial ribosome > small ribosomal subunit proteome > component mtRPS15 (1):
Cc04_g04830

Protein biosynthesis > organelle machinery > mitochondrial ribosome > small ribosomal subunit proteome > component mtRPS16 (1):
- Cc06_g11550

Protein biosynthesis > organelle machinery > mitochondrial ribosome > small ribosomal subunit proteome > component mtRPS17 (1):
- Cc06_g23660

Protein biosynthesis > organelle machinery > mitochondrial ribosome > small ribosomal subunit proteome > component mtRPS18 (1):
- Cc01_g14290

Protein biosynthesis > organelle machinery > mitochondrial ribosome > small ribosomal subunit proteome > component mtRPS21 or psRPS21 (1):
- Cc07_g00740

Protein biosynthesis > organelle machinery > mitochondrial ribosome > small ribosomal subunit proteome > component mtRPS5 (1):
Cc09_g04170

Protein biosynthesis > organelle machinery > mitochondrial ribosome > small ribosomal subunit proteome > component mtRPS6 (1):
- Cc06_g16720

Protein biosynthesis > organelle machinery > mitochondrial ribosome > small ribosomal subunit proteome > component mtRPS7 (1):
Cc00_g01650

Protein biosynthesis > organelle machinery > mitochondrial ribosome > small ribosomal subunit proteome > component mtRPS9 (1):
Cc02_g29180

Protein biosynthesis > organelle machinery > mitochondrial ribosome > small ribosomal subunit proteome > component mtRPS11 (1):
- Cc11_g05460
